Acetyl-CoA biosynthesis in Paraburkholderia franconis

Class: Metabolic intermediate biosynthesis. Proteins placed by automatic annotation (unreviewed entries).

Sub-pathway: acetyl-CoA from acetate
Step 1 of 2: acetate kinase (EC 2.7.2.1). Genes: ackA (GCT13_05520, A0A7X1N7G5)
  acetate + ATP = acetyl phosphate + ADP [RHEA:11352]
